AMP biosynthesis via de novo pathway in Xenorhabdus eapokensis

Class: Purine metabolism. Proteins placed by automatic annotation (unreviewed entries).

Sub-pathway: AMP from IMP
Step 1 of 2: adenylosuccinate synthase (EC 6.3.4.4). Genes: purA (Xedl_00968, A0A1Q5TWM1)
  IMP + L-aspartate + GTP = N(6)-(1,2-dicarboxyethyl)-AMP + GDP + phosphate + 2 H(+) [RHEA:15753]
Step 2 of 2: adenylosuccinate lyase (EC 4.3.2.2). Genes: Xedl_00138 (A0A1Q5TZK6)
  (2S)-2-[5-amino-1-(5-phospho-beta-D-ribosyl)imidazole-4-carboxamido]succinate = 5-amino-1-(5-phospho-beta-D-ribosyl)imidazole-4-carboxamide + fumarate [RHEA:23920]
  N(6)-(1,2-dicarboxyethyl)-AMP = fumarate + AMP [RHEA:16853]
